RNA processing > RNA surveillance > non-canonical RNA decapping and decay > decapping nuclease (DXO1)
Panicum hallii, MapMan bin assignment (PLAZA 5.0)

Identifier: 16.4.3.1
Parent bin: RNA processing > RNA surveillance > non-canonical RNA decapping and decay

Genes assigned to this bin (1):
- Pahal.3G293400
